Pathway: Pyruvate metabolism - Nitrobacter winogradskyi
KEGG pathway nwi00620
Organism: Nitrobacter winogradskyi (Prokaryotes > Bacteria > Alphaproteobacteria > Nitrobacter)
Projected from a reference pathway through KEGG orthologs, so not all of it need apply to this organism.
Class: Metabolism > Carbohydrate metabolism

Pyruvate oxidation, pyruvate => acetyl-CoA (module M00307, complete in this genome):
1) Pyruvate + Thiamin diphosphate => 2-(alpha-Hydroxyethyl)thiamine diphosphate. Pyruvate + Thiamin diphosphate <=> 2-(alpha-Hydroxyethyl)thiamine diphosphate + CO2 (R00014, EC 1.2.4.1). Catalysed by pyruvate dehydrogenase E1 component subunit alpha: Nwi_1818; pyruvate dehydrogenase E1 component subunit beta: Nwi_1817.
2) 2-(alpha-Hydroxyethyl)thiamine diphosphate + Enzyme N6-(lipoyl)lysine <=> [Dihydrolipoyllysine-residue acetyltransferase] S-acetyldihydrolipoyllysine + Thiamin diphosphate (R03270, EC 1.2.4.1). Catalysed by pyruvate dehydrogenase E1 component subunit alpha: Nwi_1818; pyruvate dehydrogenase E1 component subunit beta: Nwi_1817.
3) [Dihydrolipoyllysine-residue acetyltransferase] S-acetyldihydrolipoyllysine <=> Acetyl-CoA + Enzyme N6-(dihydrolipoyl)lysine. Acetyl-CoA + Enzyme N6-(dihydrolipoyl)lysine <=> CoA + [Dihydrolipoyllysine-residue acetyltransferase] S-acetyldihydrolipoyllysine (R02569, EC 2.3.1.12). Catalysed by pyruvate dehydrogenase E2 component (dihydrolipoyllysine-residue acetyltransferase): Nwi_1816.
Alternative to steps 1-3: Pyruvate => Acetyl-CoA. Pyruvate + CoA + NAD+ <=> Acetyl-CoA + CO2 + NADH + H+ (R00209, EC 1.2.1.104). Catalysed by pyruvate dehydrogenase E1 component subunit alpha: Nwi_1818; pyruvate dehydrogenase E1 component subunit beta: Nwi_1817; dihydrolipoyl dehydrogenase: Nwi_0425, Nwi_1813; pyruvate dehydrogenase E2 component (dihydrolipoyllysine-residue acetyltransferase): Nwi_1816.
4) Enzyme N6-(dihydrolipoyl)lysine <=> Enzyme N6-(lipoyl)lysine. Enzyme N6-(dihydrolipoyl)lysine + NAD+ <=> Enzyme N6-(lipoyl)lysine + NADH + H+ (R07618, EC 1.8.1.4). Catalysed by dihydrolipoyl dehydrogenase: Nwi_0425, Nwi_1813.

CAM (Crassulacean acid metabolism), dark (module M00168, complete in this genome):
1) Phosphoenolpyruvate + CO2 => Oxaloacetate. Orthophosphate + Oxaloacetate <=> H2O + Phosphoenolpyruvate + CO2 (R00345, EC 4.1.1.31). Catalysed by phosphoenolpyruvate carboxylase: Nwi_2278.
2) Oxaloacetate <=> (S)-Malate. (S)-Malate + NAD+ <=> Oxaloacetate + NADH + H+ (R00342, EC 1.1.1.37). Catalysed by malate dehydrogenase: Nwi_0419.

CAM (Crassulacean acid metabolism), light (module M00169, complete in this genome):
1) (S)-Malate <=> Pyruvate + CO2. (S)-Malate + NADP+ <=> Pyruvate + CO2 + NADPH + H+ (R00216, EC 1.1.1.40). Catalysed by malate dehydrogenase (oxaloacetate-decarboxylating)(NADP+): Nwi_1587.
2) Pyruvate <=> Phosphoenolpyruvate. ATP + Pyruvate + Orthophosphate <=> AMP + Phosphoenolpyruvate + Diphosphate (R00206, EC 2.7.9.1). Catalysed by pyruvate, orthophosphate dikinase: Nwi_2709.

Further reactions:
Acetyl phosphate <=> Acetate. ATP + Acetate <=> ADP + Acetyl phosphate (R00315, EC 2.7.2.1). Catalysed by acetate kinase: Nwi_1948.
Phosphoenolpyruvate => Pyruvate. ATP + Pyruvate <=> ADP + Phosphoenolpyruvate (R00200, EC 2.7.1.40). Catalysed by pyruvate kinase: Nwi_0986.
Acetyl phosphate => Acetate. Acetyl phosphate + H2O <=> Acetate + Orthophosphate (R00317, EC 3.6.1.7). Catalysed by acylphosphatase: Nwi_1735.
Acetate <=> Acetyl adenylate. ATP + Acetate <=> Diphosphate + Acetyl adenylate (R00316, EC 6.2.1.1). Catalysed by acetyl-CoA synthetase: Nwi_0467.
Acetyl adenylate <=> Acetyl-CoA. Acetyl adenylate + CoA <=> AMP + Acetyl-CoA (R00236, EC 6.2.1.1). Catalysed by acetyl-CoA synthetase: Nwi_0467.
Acetyl-CoA => Acetoacetyl-CoA. 2 Acetyl-CoA <=> CoA + Acetoacetyl-CoA (R00238, EC 2.3.1.16, 2.3.1.9). Catalysed by acetyl-CoA C-acetyltransferase: Nwi_0279, Nwi_2160, Nwi_2994, Nwi_3060.
Acetyl-CoA => (S)-Malate. (S)-Malate + CoA <=> Acetyl-CoA + H2O + Glyoxylate (R00472, EC 2.3.3.9). Catalysed by malate synthase: Nwi_2765.
Acetyl-CoA => Malonyl-CoA. ATP + Acetyl-CoA + HCO3- <=> ADP + Orthophosphate + Malonyl-CoA (R00742, EC 6.4.1.2). Catalysed by acetyl-CoA carboxylase, biotin carboxylase subunit: Nwi_1753; acetyl-CoA carboxylase carboxyl transferase subunit alpha: Nwi_0392; acetyl-CoA carboxylase carboxyl transferase subunit beta: Nwi_0053; acetyl-CoA carboxylase biotin carboxyl carrier protein: Nwi_1752.
Acetyl-CoA => alpha-Isopropylmalate. alpha-Isopropylmalate + CoA <=> Acetyl-CoA + 3-Methyl-2-oxobutanoic acid + H2O (R01213, EC 2.3.3.13). Catalysed by 2-isopropylmalate synthase: Nwi_1231, Nwi_2338.
Oxaloacetate <=> Phosphoenolpyruvate. ATP + Oxaloacetate <=> ADP + Phosphoenolpyruvate + CO2 (R00341, EC 4.1.1.49). Catalysed by phosphoenolpyruvate carboxykinase (ATP): Nwi_0350.
Phosphoenolpyruvate => Pyruvate. Nucleoside triphosphate + Pyruvate <=> NDP + Phosphoenolpyruvate (R02320, EC 2.7.1.40). Catalysed by pyruvate kinase: Nwi_0986.
(S)-Malate <=> Fumarate. (S)-Malate <=> Fumarate + H2O (R01082, EC 4.2.1.2). Catalysed by fumarate hydratase, class II: Nwi_2353.
Ethanol <=> Acetaldehyde. Ethanol + NAD+ <=> Acetaldehyde + NADH + H+ (R00754, EC 1.1.1.1). Catalysed by S-(hydroxymethyl)glutathione dehydrogenase / alcohol dehydrogenase: Nwi_1739.
(R)-S-Lactoylglutathione => (R)-Lactate. (R)-S-Lactoylglutathione + H2O <=> Glutathione + (R)-Lactate (R01736, EC 3.1.2.6). Catalysed by hydroxyacylglutathione hydrolase: Nwi_0113, Nwi_0373.
(R)-S-Lactoylglutathione <=> Methylglyoxal. (R)-S-Lactoylglutathione <=> Glutathione + Methylglyoxal (R02530, EC 4.4.1.5). Catalysed by lactoylglutathione lyase: Nwi_1611.

Compounds on the reference map, across all species:
Pyruvate; Acetyl-CoA; Acetate; Oxaloacetate; Succinate; Formate; Thiamin diphosphate; Phosphoenolpyruvate; Malonyl-CoA; Acetaldehyde; Fumarate; (S)-Malate; (S)-Lactate; Acetyl phosphate; (R)-Lactate; Acetoacetyl-CoA; (S)-Lactaldehyde; Ethanol; Methylglyoxal; (R)-Lactaldehyde; (R)-2-Hydroxybutane-1,2,4-tricarboxylate; (R)-2-Ethylmalate; alpha-Isopropylmalate; Acetylenedicarboxylate; (R)-S-Lactoylglutathione; 2-Hydroxyethylenedicarboxylate; 2-(alpha-Hydroxyethyl)thiamine diphosphate; Acetyl adenylate; 2-Propylmalate; Enzyme N6-(lipoyl)lysine; Enzyme N6-(dihydrolipoyl)lysine; [Dihydrolipoyllysine-residue acetyltransferase] S-acetyldihydrolipoyllysine

Modules complete in this genome:
CAM (Crassulacean acid metabolism), dark (M00168)
Pyruvate oxidation, pyruvate => acetyl-CoA (M00307)
CAM (Crassulacean acid metabolism), light (M00169)

Related pathways:
Glycolysis / Gluconeogenesis; Citrate cycle (TCA cycle); Fatty acid biosynthesis; Alanine, aspartate and glutamate metabolism; Glycine, serine and threonine metabolism; Valine, leucine and isoleucine biosynthesis; Lysine biosynthesis; Glyoxylate and dicarboxylate metabolism; Propanoate metabolism; Butanoate metabolism; Nicotinate and nicotinamide metabolism
